Organism: Boechera stricta
Source: BstrictaCyc enzyme list, placed on PMN pathways by enzyme name (computationally predicted pathway/genome database)

Steps:
1. (3S)-2,3-epoxy-2,3-dihydrosqualene => cycloartenol (EC 5.4.99.8)
   enzyme: cycloartenol synthase, encoded by Bostr.24399s0009

Genes (1): Bostr.24399s0009

This is the pathway cycloartenol biosynthesis

Identifier: PWY-8028
Pathway class: Sterol Biosynthesis; Triterpenoid Biosynthesis
Linked pathways: cycloartenol -> ergosterol biosynthesis II; (3S)-2,3-epoxy-2,3-dihydrosqualene -> epoxysqualene biosynthesis
Evidence in the reference record: experimental
References: PMID 18154734

Summary (from the reference record of this pathway):
Oxidosqualene cyclases (OSCs) are among the most conserved sterol bosynthetic enzymes at the sequence level, and homologues have been detected in all species capable of sterol synthesis. There are two main types of sterols-producing OSCs based on the end product of the cyclization: EC 5.4.99.7, lanosterol synthase, which is found in animals, fungi, choanozoa, trypanosomatids, dinoflagellates, and some bacteria such as Methylococcus capsulatus; and EC 5.4.99.8, cycloartenol synthase, which is found in higher plants, red and green algae, amoebozoa, diatoms, euglenids, heterolobosea and some bacteria such as Stigmatella aurantiaca (see cycloartenol biosynthesis) [PMID 12519197, 24596261]. A rare third type is EC 5.4.99.47, parkeol synthase [PMID 21526825]. The reaction catalyzed by OSCs is remarkably complex [PMID 16754609]. The key steps in the cyclization include: 1. Positioning of squalene 2,3-epoxide in a prefolded configuration within the active site. 2. Protonation of the epoxide group by a catalytic acid. 3. Ring formation, during which cation intermediates are stabilized by cation–π interactions with aromatic residues of the active site, followed by migration of the cation out to C20. 4. Skeletal rearrangement via hydride- and methyl-shifts (largely spontaneous) as the proton migrates back to a region of high π-electron density around the B/C rings. 5. Deprotonation by basic residues to quench the final protosteryl cation; the position of the deprotonation determines the OSC product (lanosterol versus cycloartenol). It has been proposed that the ancestral sterol biosynthesis pathway produced cycloartenol as a final product, and that the evolution of the pathway beyond cycloartenol took place only as a result of the rising concentrations of oxygen in the atmosphere following the onset of photosynthesis [PMID 9383366].
